Organism: Marinomonas pollencensis. Proteins placed by automatic annotation (unreviewed entries).

Sub-pathway: ADP-L-glycero-beta-D-manno-heptose from D-glycero-beta-D-manno-heptose 7-phosphate
Step 3 of 4: D-glycero-beta-D-manno-heptose 1-phosphate adenylyltransferase (EC 2.7.7.70); D-glycero-beta-D-manno-heptose-7-phosphate kinase (EC 2.7.1.167). Genes: hldE (DFP81_101572, A0A3E0DY35)
  D-glycero-beta-D-manno-heptose 1-phosphate + ATP + H(+) = ADP-D-glycero-beta-D-manno-heptose + diphosphate [RHEA:27465]
  D-glycero-beta-D-manno-heptose 7-phosphate + ATP = D-glycero-beta-D-manno-heptose 1,7-bisphosphate + ADP + H(+) [RHEA:27473]
Step 4 of 4: ADP-glyceromanno-heptose 6-epimerase (EC 5.1.3.20). Genes: hldD (DFP81_101574, A0A3E0DTY2)
  ADP-D-glycero-beta-D-manno-heptose = ADP-L-glycero-beta-D-manno-heptose [RHEA:17577]

Pathway: ADP-L-glycero-beta-D-manno-heptose biosynthesis (nucleotide-sugar biosynthesis) in Marinomonas pollencensis.
